Fatty acid beta-oxidation in Oryctolagus cuniculus

Class: Lipid metabolism. Proteins placed by automatic annotation (unreviewed entries).

Member: carnitine O-palmitoyltransferase (EC 2.3.1.21). Genes: ENSOCUG00000025663.3 (U3KM51)
  (R)-carnitine + hexadecanoyl-CoA = O-hexadecanoyl-(R)-carnitine + CoA [RHEA:12661]
Member: carnitine O-palmitoyltransferase (EC 2.3.1.21); carnitine O-octanoyltransferase (EC 2.3.1.137). Genes: ENSOCUG00000016639.4 (G1TC19)
  (R)-carnitine + hexadecanoyl-CoA = O-hexadecanoyl-(R)-carnitine + CoA [RHEA:12661]
  octanoyl-CoA + (R)-carnitine = O-octanoyl-(R)-carnitine + CoA [RHEA:17177]
  4,8-dimethylnonanoyl-CoA + (R)-carnitine = O-4,8-dimethylnonanoyl-(R)-carnitine + CoA [RHEA:44860]
  (R)-carnitine + (9Z)-octadecenoyl-CoA = O-(9Z)-octadecenoyl-(R)-carnitine + CoA [RHEA:44856]
  eicosanoyl-CoA + (R)-carnitine = O-eicosanoyl-(R)-carnitine + CoA [RHEA:44844]
  tetradecanoyl-CoA + (R)-carnitine = O-tetradecanoyl-(R)-carnitine + CoA [RHEA:44832]
  decanoyl-CoA + (R)-carnitine = O-decanoyl-(R)-carnitine + CoA [RHEA:44828]
  (R)-carnitine + octadecanoyl-CoA = O-octadecanoyl-(R)-carnitine + CoA [RHEA:44840]
  (9Z)-tetradecenoyl-CoA + (R)-carnitine = O-(9Z)-tetradecenoyl-(R)-carnitine + CoA [RHEA:44848]
  dodecanoyl-CoA + (R)-carnitine = O-dodecanoyl-R-carnitine + CoA [RHEA:40279]
  (5Z)-tetradecenoyl-CoA + (R)-carnitine = O-(5Z)-tetradecenoyl-(R)-carnitine + CoA [RHEA:44852]
Member: carnitine O-palmitoyltransferase (EC 2.3.1.21). Genes: ENSOCUG00000025663.3 (G1TJN7)
  (R)-carnitine + hexadecanoyl-CoA = O-hexadecanoyl-(R)-carnitine + CoA [RHEA:12661]
  4,8-dimethylnonanoyl-CoA + (R)-carnitine = O-4,8-dimethylnonanoyl-(R)-carnitine + CoA [RHEA:44860]
Member: enoyl-CoA hydratase (EC 4.2.1.17); long-chain-3-hydroxyacyl-CoA dehydrogenase (EC 1.1.1.211). Genes: HADHA (A0A5F9DD97)
  a (3S)-3-hydroxyacyl-CoA = a (2E)-enoyl-CoA + H2O [RHEA:16105]
  a 4-saturated-(3S)-3-hydroxyacyl-CoA = a (3E)-enoyl-CoA + H2O [RHEA:20724]
  (3S)-hydroxyhexadecanoyl-CoA + NAD(+) = 3-oxohexadecanoyl-CoA + NADH + H(+) [RHEA:31159]
  (3S)-hydroxydecanoyl-CoA + NAD(+) = 3-oxodecanoyl-CoA + NADH + H(+) [RHEA:31187]
  (3S)-hydroxyhexadecanoyl-CoA = (2E)-hexadecenoyl-CoA + H2O [RHEA:31163]
  (3S)-hydroxyoctanoyl-CoA + NAD(+) = 3-oxooctanoyl-CoA + NADH + H(+) [RHEA:31195]
  (3S)-3-hydroxydodecanoyl-CoA = (2E)-dodecenoyl-CoA + H2O [RHEA:31075]
  (3S)-hydroxyoctanoyl-CoA = (2E)-octenoyl-CoA + H2O [RHEA:31199]
  (3S)-hydroxytetradecanoyl-CoA + NAD(+) = 3-oxotetradecanoyl-CoA + NADH + H(+) [RHEA:31167]
  (3S)-3-hydroxydodecanoyl-CoA + NAD(+) = 3-oxododecanoyl-CoA + NADH + H(+) [RHEA:31179]
  1'-[1,2-di-(9Z,12Z-octadecadienoyl)-sn-glycero-3-phospho]-3'-[1-(9Z,12Z-octadecadienoyl)-sn-glycero-3-phospho]-glycerol + (9Z)-octadecenoyl-CoA = 1'-[1,2-di-(9Z,12Z-octadecadienoyl)-sn-glycero-3-phospho]-3'-[1-(9Z,12Z-octadecadienoyl)-2-(9Z-octadecenoyl)-sn-glycero-3-phospho]-glycerol + CoA [RHEA:43676]
  1'-[1,2-di-(9Z,12Z-octadecadienoyl)-sn-glycero-3-phospho]-3'-[1-(9Z,12Z-octadecadienoyl)-sn-glycero-3-phospho]-glycerol + hexadecanoyl-CoA = 1'-[1,2-di-(9Z,12Z-octadecadienoyl)-sn-glycero-3-phospho]-3'-[1-(9Z,12Z-octadecadienoyl)-2-hexadecanoyl-sn-glycero-3-phospho]-glycerol + CoA [RHEA:43680]
  1'-[1,2-di-(9Z,12Z-octadecadienoyl)-sn-glycero-3-phospho]-3'-[1-(9Z,12Z-octadecadienoyl)-sn-glycero-3-phospho]-glycerol + (9Z,12Z)-octadecadienoyl-CoA = 1',3'-bis-[1,2-di-(9Z,12Z-octadecadienoyl)-sn-glycero-3-phospho]-glycerol + CoA [RHEA:43672]
  a long-chain (3S)-3-hydroxy fatty acyl-CoA + NAD(+) = a long-chain 3-oxo-fatty acyl-CoA + NADH + H(+) [RHEA:52656]
Member: enoyl-CoA hydratase (EC 4.2.1.17); long-chain-3-hydroxyacyl-CoA dehydrogenase (EC 1.1.1.211). Genes: HADHA (A0A5F9CNV6)
  a (3S)-3-hydroxyacyl-CoA = a (2E)-enoyl-CoA + H2O [RHEA:16105]
  a 4-saturated-(3S)-3-hydroxyacyl-CoA = a (3E)-enoyl-CoA + H2O [RHEA:20724]
  (3S)-hydroxyhexadecanoyl-CoA + NAD(+) = 3-oxohexadecanoyl-CoA + NADH + H(+) [RHEA:31159]
  (3S)-hydroxydecanoyl-CoA + NAD(+) = 3-oxodecanoyl-CoA + NADH + H(+) [RHEA:31187]
  (3S)-hydroxyhexadecanoyl-CoA = (2E)-hexadecenoyl-CoA + H2O [RHEA:31163]
  (3S)-hydroxyoctanoyl-CoA + NAD(+) = 3-oxooctanoyl-CoA + NADH + H(+) [RHEA:31195]
  (3S)-hydroxyoctanoyl-CoA = (2E)-octenoyl-CoA + H2O [RHEA:31199]
  (3S)-3-hydroxydodecanoyl-CoA + NAD(+) = 3-oxododecanoyl-CoA + NADH + H(+) [RHEA:31179]
  (3S)-3-hydroxydodecanoyl-CoA = (2E)-dodecenoyl-CoA + H2O [RHEA:31075]
  (3S)-hydroxytetradecanoyl-CoA + NAD(+) = 3-oxotetradecanoyl-CoA + NADH + H(+) [RHEA:31167]
  1'-[1,2-di-(9Z,12Z-octadecadienoyl)-sn-glycero-3-phospho]-3'-[1-(9Z,12Z-octadecadienoyl)-sn-glycero-3-phospho]-glycerol + hexadecanoyl-CoA = 1'-[1,2-di-(9Z,12Z-octadecadienoyl)-sn-glycero-3-phospho]-3'-[1-(9Z,12Z-octadecadienoyl)-2-hexadecanoyl-sn-glycero-3-phospho]-glycerol + CoA [RHEA:43680]
  1'-[1,2-di-(9Z,12Z-octadecadienoyl)-sn-glycero-3-phospho]-3'-[1-(9Z,12Z-octadecadienoyl)-sn-glycero-3-phospho]-glycerol + (9Z)-octadecenoyl-CoA = 1'-[1,2-di-(9Z,12Z-octadecadienoyl)-sn-glycero-3-phospho]-3'-[1-(9Z,12Z-octadecadienoyl)-2-(9Z-octadecenoyl)-sn-glycero-3-phospho]-glycerol + CoA [RHEA:43676]
  1'-[1,2-di-(9Z,12Z-octadecadienoyl)-sn-glycero-3-phospho]-3'-[1-(9Z,12Z-octadecadienoyl)-sn-glycero-3-phospho]-glycerol + (9Z,12Z)-octadecadienoyl-CoA = 1',3'-bis-[1,2-di-(9Z,12Z-octadecadienoyl)-sn-glycero-3-phospho]-glycerol + CoA [RHEA:43672]
  a long-chain (3S)-3-hydroxy fatty acyl-CoA + NAD(+) = a long-chain 3-oxo-fatty acyl-CoA + NADH + H(+) [RHEA:52656]
Member: enoyl-CoA hydratase (EC 4.2.1.17); long-chain-3-hydroxyacyl-CoA dehydrogenase (EC 1.1.1.211). Genes: HADHA (G1SXX5)
  a (3S)-3-hydroxyacyl-CoA = a (2E)-enoyl-CoA + H2O [RHEA:16105]
  a 4-saturated-(3S)-3-hydroxyacyl-CoA = a (3E)-enoyl-CoA + H2O [RHEA:20724]
  (3S)-hydroxyhexadecanoyl-CoA + NAD(+) = 3-oxohexadecanoyl-CoA + NADH + H(+) [RHEA:31159]
  (3S)-hydroxydecanoyl-CoA + NAD(+) = 3-oxodecanoyl-CoA + NADH + H(+) [RHEA:31187]
  (3S)-hydroxyoctanoyl-CoA + NAD(+) = 3-oxooctanoyl-CoA + NADH + H(+) [RHEA:31195]
  (3S)-hydroxyhexadecanoyl-CoA = (2E)-hexadecenoyl-CoA + H2O [RHEA:31163]
  (3S)-3-hydroxydodecanoyl-CoA + NAD(+) = 3-oxododecanoyl-CoA + NADH + H(+) [RHEA:31179]
  (3S)-3-hydroxydodecanoyl-CoA = (2E)-dodecenoyl-CoA + H2O [RHEA:31075]
  (3S)-hydroxytetradecanoyl-CoA + NAD(+) = 3-oxotetradecanoyl-CoA + NADH + H(+) [RHEA:31167]
  (3S)-hydroxyoctanoyl-CoA = (2E)-octenoyl-CoA + H2O [RHEA:31199]
  a long-chain (3S)-3-hydroxy fatty acyl-CoA + NAD(+) = a long-chain 3-oxo-fatty acyl-CoA + NADH + H(+) [RHEA:52656]
  1'-[1,2-di-(9Z,12Z-octadecadienoyl)-sn-glycero-3-phospho]-3'-[1-(9Z,12Z-octadecadienoyl)-sn-glycero-3-phospho]-glycerol + (9Z,12Z)-octadecadienoyl-CoA = 1',3'-bis-[1,2-di-(9Z,12Z-octadecadienoyl)-sn-glycero-3-phospho]-glycerol + CoA [RHEA:43672]
  1'-[1,2-di-(9Z,12Z-octadecadienoyl)-sn-glycero-3-phospho]-3'-[1-(9Z,12Z-octadecadienoyl)-sn-glycero-3-phospho]-glycerol + hexadecanoyl-CoA = 1'-[1,2-di-(9Z,12Z-octadecadienoyl)-sn-glycero-3-phospho]-3'-[1-(9Z,12Z-octadecadienoyl)-2-hexadecanoyl-sn-glycero-3-phospho]-glycerol + CoA [RHEA:43680]
  1'-[1,2-di-(9Z,12Z-octadecadienoyl)-sn-glycero-3-phospho]-3'-[1-(9Z,12Z-octadecadienoyl)-sn-glycero-3-phospho]-glycerol + (9Z)-octadecenoyl-CoA = 1'-[1,2-di-(9Z,12Z-octadecadienoyl)-sn-glycero-3-phospho]-3'-[1-(9Z,12Z-octadecadienoyl)-2-(9Z-octadecenoyl)-sn-glycero-3-phospho]-glycerol + CoA [RHEA:43676]
Member: carnitine O-octanoyltransferase (EC 2.3.1.137). Genes: CROT (G1SZI7)
  octanoyl-CoA + (R)-carnitine = O-octanoyl-(R)-carnitine + CoA [RHEA:17177]
  4,8-dimethylnonanoyl-CoA + (R)-carnitine = O-4,8-dimethylnonanoyl-(R)-carnitine + CoA [RHEA:44860]
Member: 3-hydroxyacyl-CoA dehydrogenase (EC 1.1.1.35); enoyl-CoA hydratase (EC 4.2.1.17); Delta(3)-Delta(2)-enoyl-CoA isomerase (EC 5.3.3.8). Genes: ENSOCUG00000012197.4 (A0A5F9D5T7)
  a (3S)-3-hydroxyacyl-CoA + NAD(+) = a 3-oxoacyl-CoA + NADH + H(+) [RHEA:22432]
  a 4-saturated-(3S)-3-hydroxyacyl-CoA = a (3E)-enoyl-CoA + H2O [RHEA:20724]
  a (3E)-enoyl-CoA = a 4-saturated (2E)-enoyl-CoA [RHEA:45228]
  a (3Z)-enoyl-CoA = a 4-saturated (2E)-enoyl-CoA [RHEA:45900]
  (3S)-hydroxyhexadecanoyl-CoA + NAD(+) = 3-oxohexadecanoyl-CoA + NADH + H(+) [RHEA:31159]
  (3S)-hydroxyhexanoyl-CoA = (2E)-hexenoyl-CoA + H2O [RHEA:30547]
  (3S)-hydroxydecanoyl-CoA = (2E)-decenoyl-CoA + H2O [RHEA:31191]
  (3S)-hydroxydecanoyl-CoA + NAD(+) = 3-oxodecanoyl-CoA + NADH + H(+) [RHEA:31187]
  (3E)-decenoyl-CoA = (2E)-decenoyl-CoA [RHEA:45752]
  (3E)-hexenoyl-CoA = (2E)-hexenoyl-CoA [RHEA:45736]
  (3S)-hydroxyhexadecanoyl-CoA = (2E)-hexadecenoyl-CoA + H2O [RHEA:31163]
  (3Z)-hexenoyl-CoA = (2E)-hexenoyl-CoA [RHEA:45748]
  (3E,5Z)-octadienoyl-CoA = (2E,5Z)-octadienoyl-CoA [RHEA:49932]
  (3E,5Z)-tetradecadienoyl-CoA = (2E,5Z)-tetradecadienoyl-CoA [RHEA:47464]
  (2S,3S)-3-hydroxy-2-methylbutanoyl-CoA = (2E)-2-methylbut-2-enoyl-CoA + H2O [RHEA:31119]
  (2E)-hexadecenedioyl-CoA + H2O = (3S)-hydroxyhexadecanedioyl-CoA [RHEA:40259]
  (3S)-hydroxyhexadecanedioyl-CoA + NAD(+) = 3-oxohexadecanedioyl-CoA + NADH + H(+) [RHEA:40267]
Member: 3-hydroxyacyl-CoA dehydrogenase (EC 1.1.1.35); enoyl-CoA hydratase (EC 4.2.1.17); Delta(3)-Delta(2)-enoyl-CoA isomerase (EC 5.3.3.8). Genes: ENSOCUG00000012197.4 (G1T2T5)
  a (3S)-3-hydroxyacyl-CoA + NAD(+) = a 3-oxoacyl-CoA + NADH + H(+) [RHEA:22432]
  a 4-saturated-(3S)-3-hydroxyacyl-CoA = a (3E)-enoyl-CoA + H2O [RHEA:20724]
  a (3E)-enoyl-CoA = a 4-saturated (2E)-enoyl-CoA [RHEA:45228]
  a (3Z)-enoyl-CoA = a 4-saturated (2E)-enoyl-CoA [RHEA:45900]
  (3S)-hydroxyhexadecanoyl-CoA + NAD(+) = 3-oxohexadecanoyl-CoA + NADH + H(+) [RHEA:31159]
  (3S)-hydroxyhexanoyl-CoA = (2E)-hexenoyl-CoA + H2O [RHEA:30547]
  (3S)-hydroxydecanoyl-CoA = (2E)-decenoyl-CoA + H2O [RHEA:31191]
  (3S)-hydroxydecanoyl-CoA + NAD(+) = 3-oxodecanoyl-CoA + NADH + H(+) [RHEA:31187]
  (3E)-decenoyl-CoA = (2E)-decenoyl-CoA [RHEA:45752]
  (3E)-hexenoyl-CoA = (2E)-hexenoyl-CoA [RHEA:45736]
  (3S)-hydroxyhexadecanoyl-CoA = (2E)-hexadecenoyl-CoA + H2O [RHEA:31163]
  (3Z)-hexenoyl-CoA = (2E)-hexenoyl-CoA [RHEA:45748]
  (3E,5Z)-octadienoyl-CoA = (2E,5Z)-octadienoyl-CoA [RHEA:49932]
  (3E,5Z)-tetradecadienoyl-CoA = (2E,5Z)-tetradecadienoyl-CoA [RHEA:47464]
  (2E)-hexadecenedioyl-CoA + H2O = (3S)-hydroxyhexadecanedioyl-CoA [RHEA:40259]
  (2S,3S)-3-hydroxy-2-methylbutanoyl-CoA = (2E)-2-methylbut-2-enoyl-CoA + H2O [RHEA:31119]
  (3S)-hydroxyhexadecanedioyl-CoA + NAD(+) = 3-oxohexadecanedioyl-CoA + NADH + H(+) [RHEA:40267]
Member: 3-hydroxyacyl-CoA dehydrogenase (EC 1.1.1.35); enoyl-CoA hydratase (EC 4.2.1.17); Delta(3)-Delta(2)-enoyl-CoA isomerase (EC 5.3.3.8). Genes: ENSOCUG00000012197.4 (A0A5F9DHM7)
  a (3S)-3-hydroxyacyl-CoA + NAD(+) = a 3-oxoacyl-CoA + NADH + H(+) [RHEA:22432]
  a 4-saturated-(3S)-3-hydroxyacyl-CoA = a (3E)-enoyl-CoA + H2O [RHEA:20724]
  a (3E)-enoyl-CoA = a 4-saturated (2E)-enoyl-CoA [RHEA:45228]
  a (3Z)-enoyl-CoA = a 4-saturated (2E)-enoyl-CoA [RHEA:45900]
  (3S)-hydroxyhexadecanoyl-CoA + NAD(+) = 3-oxohexadecanoyl-CoA + NADH + H(+) [RHEA:31159]
  (3S)-hydroxyhexanoyl-CoA = (2E)-hexenoyl-CoA + H2O [RHEA:30547]
  (3S)-hydroxydecanoyl-CoA = (2E)-decenoyl-CoA + H2O [RHEA:31191]
  (3S)-hydroxydecanoyl-CoA + NAD(+) = 3-oxodecanoyl-CoA + NADH + H(+) [RHEA:31187]
  (3E)-decenoyl-CoA = (2E)-decenoyl-CoA [RHEA:45752]
  (3E)-hexenoyl-CoA = (2E)-hexenoyl-CoA [RHEA:45736]
  (3S)-hydroxyhexadecanoyl-CoA = (2E)-hexadecenoyl-CoA + H2O [RHEA:31163]
  (3E,5Z)-tetradecadienoyl-CoA = (2E,5Z)-tetradecadienoyl-CoA [RHEA:47464]
  (3Z)-hexenoyl-CoA = (2E)-hexenoyl-CoA [RHEA:45748]
  (3E,5Z)-octadienoyl-CoA = (2E,5Z)-octadienoyl-CoA [RHEA:49932]
  (3S)-hydroxyhexadecanedioyl-CoA + NAD(+) = 3-oxohexadecanedioyl-CoA + NADH + H(+) [RHEA:40267]
  (2E)-hexadecenedioyl-CoA + H2O = (3S)-hydroxyhexadecanedioyl-CoA [RHEA:40259]
  (2S,3S)-3-hydroxy-2-methylbutanoyl-CoA = (2E)-2-methylbut-2-enoyl-CoA + H2O [RHEA:31119]
Member: 3-hydroxyacyl-CoA dehydrogenase (EC 1.1.1.35); enoyl-CoA hydratase (EC 4.2.1.17); Delta(3)-Delta(2)-enoyl-CoA isomerase (EC 5.3.3.8). Genes: ENSOCUG00000012197.4 (A0A5F9CQR4)
  a (3S)-3-hydroxyacyl-CoA + NAD(+) = a 3-oxoacyl-CoA + NADH + H(+) [RHEA:22432]
  a 4-saturated-(3S)-3-hydroxyacyl-CoA = a (3E)-enoyl-CoA + H2O [RHEA:20724]
  a (3E)-enoyl-CoA = a 4-saturated (2E)-enoyl-CoA [RHEA:45228]
  a (3Z)-enoyl-CoA = a 4-saturated (2E)-enoyl-CoA [RHEA:45900]
  (3S)-hydroxyhexadecanoyl-CoA + NAD(+) = 3-oxohexadecanoyl-CoA + NADH + H(+) [RHEA:31159]
  (3S)-hydroxyhexanoyl-CoA = (2E)-hexenoyl-CoA + H2O [RHEA:30547]
  (3S)-hydroxydecanoyl-CoA = (2E)-decenoyl-CoA + H2O [RHEA:31191]
  (3S)-hydroxydecanoyl-CoA + NAD(+) = 3-oxodecanoyl-CoA + NADH + H(+) [RHEA:31187]
  (3E)-decenoyl-CoA = (2E)-decenoyl-CoA [RHEA:45752]
  (3E)-hexenoyl-CoA = (2E)-hexenoyl-CoA [RHEA:45736]
  (3S)-hydroxyhexadecanoyl-CoA = (2E)-hexadecenoyl-CoA + H2O [RHEA:31163]
  (3E,5Z)-tetradecadienoyl-CoA = (2E,5Z)-tetradecadienoyl-CoA [RHEA:47464]
  (3E,5Z)-octadienoyl-CoA = (2E,5Z)-octadienoyl-CoA [RHEA:49932]
  (3Z)-hexenoyl-CoA = (2E)-hexenoyl-CoA [RHEA:45748]
  (2E)-hexadecenedioyl-CoA + H2O = (3S)-hydroxyhexadecanedioyl-CoA [RHEA:40259]
  (3S)-hydroxyhexadecanedioyl-CoA + NAD(+) = 3-oxohexadecanedioyl-CoA + NADH + H(+) [RHEA:40267]
  (2S,3S)-3-hydroxy-2-methylbutanoyl-CoA = (2E)-2-methylbut-2-enoyl-CoA + H2O [RHEA:31119]
Member: enoyl-CoA hydratase 2 (EC 4.2.1.119); (3R)-hydroxyacyl-CoA dehydrogenase (EC 1.1.1.n12); 3alpha,7alpha,12alpha-trihydroxy-5beta-cholest-24-enoyl-CoA hydratase (EC 4.2.1.107). Genes: HSD17B4 (A0A5F9D142)
  a (3R)-3-hydroxyacyl-CoA = a (2E)-enoyl-CoA + H2O [RHEA:26526]
  a (3R)-3-hydroxyacyl-CoA + NAD(+) = a 3-oxoacyl-CoA + NADH + H(+) [RHEA:32711]
  (24R,25R)-3alpha,7alpha,12alpha,24-tetrahydroxy-5beta-cholestan-26-oyl-CoA = (24E)-3alpha,7alpha,12alpha-trihydroxy-5beta-cholest-24-en-26-oyl-CoA + H2O [RHEA:18933]
  (3R)-3-hydroxydecanoyl-CoA + NAD(+) = 3-oxodecanoyl-CoA + NADH + H(+) [RHEA:45832]
  (3R)-hydroxyhexadecanedioyl-CoA + NAD(+) = 3-oxohexadecanedioyl-CoA + NADH + H(+) [RHEA:40263]
  (3R)-hydroxyoctanoyl-CoA + NAD(+) = 3-oxooctanoyl-CoA + NADH + H(+) [RHEA:40191]
  (3R)-3-hydroxydecanoyl-CoA = (2E)-decenoyl-CoA + H2O [RHEA:45992]
  (3R)-hydroxyhexadecanoyl-CoA + NAD(+) = 3-oxohexadecanoyl-CoA + NADH + H(+) [RHEA:40243]
  (2E)-octenoyl-CoA + H2O = (3R)-hydroxyoctanoyl-CoA [RHEA:40187]
  (24R,25R)-3alpha,7alpha,12alpha,24-tetrahydroxy-5beta-cholestan-26-oyl-CoA + NAD(+) = 3alpha,7alpha,12alpha-trihydroxy-24-oxo-5beta-cholestan-26-oyl-CoA + NADH + H(+) [RHEA:47088]
  (3R)-hydroxyhexadecanoyl-CoA = (2E)-hexadecenoyl-CoA + H2O [RHEA:39159]
  (2E)-hexadecenedioyl-CoA + H2O = (3R)-hydroxyhexadecanedioyl-CoA [RHEA:40255]
Member: enoyl-CoA hydratase 2 (EC 4.2.1.119); (3R)-hydroxyacyl-CoA dehydrogenase (EC 1.1.1.n12); 3alpha,7alpha,12alpha-trihydroxy-5beta-cholest-24-enoyl-CoA hydratase (EC 4.2.1.107). Genes: HSD17B4 (A0A5F9DB07)
  a (3R)-3-hydroxyacyl-CoA = a (2E)-enoyl-CoA + H2O [RHEA:26526]
  a (3R)-3-hydroxyacyl-CoA + NAD(+) = a 3-oxoacyl-CoA + NADH + H(+) [RHEA:32711]
  (2E)-octenoyl-CoA + H2O = (3R)-hydroxyoctanoyl-CoA [RHEA:40187]
  (3R)-hydroxyhexadecanoyl-CoA = (2E)-hexadecenoyl-CoA + H2O [RHEA:39159]
  (24R,25R)-3alpha,7alpha,12alpha,24-tetrahydroxy-5beta-cholestan-26-oyl-CoA + NAD(+) = 3alpha,7alpha,12alpha-trihydroxy-24-oxo-5beta-cholestan-26-oyl-CoA + NADH + H(+) [RHEA:47088]
  (24R,25R)-3alpha,7alpha,12alpha,24-tetrahydroxy-5beta-cholestan-26-oyl-CoA = (24E)-3alpha,7alpha,12alpha-trihydroxy-5beta-cholest-24-en-26-oyl-CoA + H2O [RHEA:18933]
  (3R)-3-hydroxydecanoyl-CoA + NAD(+) = 3-oxodecanoyl-CoA + NADH + H(+) [RHEA:45832]
  (3R)-3-hydroxydecanoyl-CoA = (2E)-decenoyl-CoA + H2O [RHEA:45992]
  (3R)-hydroxyhexadecanedioyl-CoA + NAD(+) = 3-oxohexadecanedioyl-CoA + NADH + H(+) [RHEA:40263]
  (2E)-hexadecenedioyl-CoA + H2O = (3R)-hydroxyhexadecanedioyl-CoA [RHEA:40255]
  (3R)-hydroxyhexadecanoyl-CoA + NAD(+) = 3-oxohexadecanoyl-CoA + NADH + H(+) [RHEA:40243]
  (3R)-hydroxyoctanoyl-CoA + NAD(+) = 3-oxooctanoyl-CoA + NADH + H(+) [RHEA:40191]
Member: enoyl-CoA hydratase 2 (EC 4.2.1.119); (3R)-hydroxyacyl-CoA dehydrogenase (EC 1.1.1.n12); 3alpha,7alpha,12alpha-trihydroxy-5beta-cholest-24-enoyl-CoA hydratase (EC 4.2.1.107). Genes: HSD17B4 (G1T060)
  a (3R)-3-hydroxyacyl-CoA = a (2E)-enoyl-CoA + H2O [RHEA:26526]
  a (3R)-3-hydroxyacyl-CoA + NAD(+) = a 3-oxoacyl-CoA + NADH + H(+) [RHEA:32711]
  (3R)-hydroxyoctanoyl-CoA + NAD(+) = 3-oxooctanoyl-CoA + NADH + H(+) [RHEA:40191]
  (2E)-octenoyl-CoA + H2O = (3R)-hydroxyoctanoyl-CoA [RHEA:40187]
  (3R)-hydroxyhexadecanoyl-CoA = (2E)-hexadecenoyl-CoA + H2O [RHEA:39159]
  (2E)-hexadecenedioyl-CoA + H2O = (3R)-hydroxyhexadecanedioyl-CoA [RHEA:40255]
  (24R,25R)-3alpha,7alpha,12alpha,24-tetrahydroxy-5beta-cholestan-26-oyl-CoA + NAD(+) = 3alpha,7alpha,12alpha-trihydroxy-24-oxo-5beta-cholestan-26-oyl-CoA + NADH + H(+) [RHEA:47088]
  (3R)-hydroxyhexadecanoyl-CoA + NAD(+) = 3-oxohexadecanoyl-CoA + NADH + H(+) [RHEA:40243]
  (3R)-hydroxyhexadecanedioyl-CoA + NAD(+) = 3-oxohexadecanedioyl-CoA + NADH + H(+) [RHEA:40263]
  (24R,25R)-3alpha,7alpha,12alpha,24-tetrahydroxy-5beta-cholestan-26-oyl-CoA = (24E)-3alpha,7alpha,12alpha-trihydroxy-5beta-cholest-24-en-26-oyl-CoA + H2O [RHEA:18933]
  (3R)-3-hydroxydecanoyl-CoA + NAD(+) = 3-oxodecanoyl-CoA + NADH + H(+) [RHEA:45832]
  (3R)-3-hydroxydecanoyl-CoA = (2E)-decenoyl-CoA + H2O [RHEA:45992]
Member: enoyl-CoA hydratase 2 (EC 4.2.1.119); (3R)-hydroxyacyl-CoA dehydrogenase (EC 1.1.1.n12); 3alpha,7alpha,12alpha-trihydroxy-5beta-cholest-24-enoyl-CoA hydratase (EC 4.2.1.107). Genes: HSD17B4 (A0A5F9CQH1)
  a (3R)-3-hydroxyacyl-CoA = a (2E)-enoyl-CoA + H2O [RHEA:26526]
  a (3R)-3-hydroxyacyl-CoA + NAD(+) = a 3-oxoacyl-CoA + NADH + H(+) [RHEA:32711]
  (2E)-hexadecenedioyl-CoA + H2O = (3R)-hydroxyhexadecanedioyl-CoA [RHEA:40255]
  (3R)-3-hydroxydecanoyl-CoA + NAD(+) = 3-oxodecanoyl-CoA + NADH + H(+) [RHEA:45832]
  (24R,25R)-3alpha,7alpha,12alpha,24-tetrahydroxy-5beta-cholestan-26-oyl-CoA + NAD(+) = 3alpha,7alpha,12alpha-trihydroxy-24-oxo-5beta-cholestan-26-oyl-CoA + NADH + H(+) [RHEA:47088]
  (2E)-octenoyl-CoA + H2O = (3R)-hydroxyoctanoyl-CoA [RHEA:40187]
  (3R)-3-hydroxydecanoyl-CoA = (2E)-decenoyl-CoA + H2O [RHEA:45992]
  (3R)-hydroxyoctanoyl-CoA + NAD(+) = 3-oxooctanoyl-CoA + NADH + H(+) [RHEA:40191]
  (3R)-hydroxyhexadecanoyl-CoA = (2E)-hexadecenoyl-CoA + H2O [RHEA:39159]
  (3R)-hydroxyhexadecanoyl-CoA + NAD(+) = 3-oxohexadecanoyl-CoA + NADH + H(+) [RHEA:40243]
  (3R)-hydroxyhexadecanedioyl-CoA + NAD(+) = 3-oxohexadecanedioyl-CoA + NADH + H(+) [RHEA:40263]
  (24R,25R)-3alpha,7alpha,12alpha,24-tetrahydroxy-5beta-cholestan-26-oyl-CoA = (24E)-3alpha,7alpha,12alpha-trihydroxy-5beta-cholest-24-en-26-oyl-CoA + H2O [RHEA:18933]
Member: enoyl-CoA hydratase 2 (EC 4.2.1.119); (3R)-hydroxyacyl-CoA dehydrogenase (EC 1.1.1.n12); 3alpha,7alpha,12alpha-trihydroxy-5beta-cholest-24-enoyl-CoA hydratase (EC 4.2.1.107). Genes: HSD17B4 (A0A5F9C5W3)
  a (3R)-3-hydroxyacyl-CoA = a (2E)-enoyl-CoA + H2O [RHEA:26526]
  a (3R)-3-hydroxyacyl-CoA + NAD(+) = a 3-oxoacyl-CoA + NADH + H(+) [RHEA:32711]
  (24R,25R)-3alpha,7alpha,12alpha,24-tetrahydroxy-5beta-cholestan-26-oyl-CoA + NAD(+) = 3alpha,7alpha,12alpha-trihydroxy-24-oxo-5beta-cholestan-26-oyl-CoA + NADH + H(+) [RHEA:47088]
  (2E)-hexadecenedioyl-CoA + H2O = (3R)-hydroxyhexadecanedioyl-CoA [RHEA:40255]
  (3R)-hydroxyhexadecanoyl-CoA + NAD(+) = 3-oxohexadecanoyl-CoA + NADH + H(+) [RHEA:40243]
  (3R)-hydroxyhexadecanedioyl-CoA + NAD(+) = 3-oxohexadecanedioyl-CoA + NADH + H(+) [RHEA:40263]
  (3R)-hydroxyhexadecanoyl-CoA = (2E)-hexadecenoyl-CoA + H2O [RHEA:39159]
  (2E)-octenoyl-CoA + H2O = (3R)-hydroxyoctanoyl-CoA [RHEA:40187]
  (3R)-3-hydroxydecanoyl-CoA + NAD(+) = 3-oxodecanoyl-CoA + NADH + H(+) [RHEA:45832]
  (3R)-3-hydroxydecanoyl-CoA = (2E)-decenoyl-CoA + H2O [RHEA:45992]
  (3R)-hydroxyoctanoyl-CoA + NAD(+) = 3-oxooctanoyl-CoA + NADH + H(+) [RHEA:40191]
  (24R,25R)-3alpha,7alpha,12alpha,24-tetrahydroxy-5beta-cholestan-26-oyl-CoA = (24E)-3alpha,7alpha,12alpha-trihydroxy-5beta-cholest-24-en-26-oyl-CoA + H2O [RHEA:18933]
Member. Genes: HADHA (A0A5F9DH69)
  (3S)-hydroxyhexadecanoyl-CoA + NAD(+) = 3-oxohexadecanoyl-CoA + NADH + H(+) [RHEA:31159]
  (3S)-hydroxydecanoyl-CoA + NAD(+) = 3-oxodecanoyl-CoA + NADH + H(+) [RHEA:31187]
  (3S)-hydroxyhexadecanoyl-CoA = (2E)-hexadecenoyl-CoA + H2O [RHEA:31163]
Member. Genes: CROT (A0A5F9DES3), ENSOCUG00000030451.1 (A0A5F9DQ04)
  4,8-dimethylnonanoyl-CoA + (R)-carnitine = O-4,8-dimethylnonanoyl-(R)-carnitine + CoA [RHEA:44860]
Other members. Genes: HSD17B4 (A0A5F9CWR4)
